# Toll and Imd signaling pathway - Anopheles merus
KEGG pathway amer04624
Organism: Anopheles merus (Eukaryotes > Animals > Insects > Diptera)
Genes are placed on KEGG's reference pathway by orthology. The organism may not use every step.
Only part of this genome's gene assignments is listed here.
Class: Organismal Systems > Immune system

Interactions and regulation (reference wiring, genes placed by orthology):
* 121598783 [GNBP3] activates 121603458 [MODSP].
* 121594318 [PGRP] activates 121603458 [MODSP].
* 121594318 [PGRP] binds GNBP1.
* GNBP1 activates 121603458 [MODSP].
* 121591616 [SPZ] activates 121595113 [TL] group (121595113 [TL], 121598901 [TL], 121599073 [TL], 121599443 [TL]).
* 121595113 [TL] group activates Myd88.
* 121590102 [IRAK4] binds Myd88 and pll.
* pll activates cact by phosphorylation.
* cact binds dl.
* slmb activates cact by ubiquitination.
* dl activates 121600147 [DEF].
* Duox activates Hydrogen peroxide.
* 121591679 [PGRP-LD] activates 121592261 [PGRP-LC].
* 121592261 [PGRP-LC] activates imd.
* imd activates Tak1.
* Tak1 activates 121588541 [MAP2K7] and key by phosphorylation.
* Tak1 binds Tab2.
* 121588541 [MAP2K7] activates 121596777 [JNK]/121596779 [JNK] by phosphorylation.
* key binds IKKbeta.
* Mekk1 activates lic by phosphorylation.
* lic activates 121600500 [P38]/121602267 [P38] by phosphorylation.
* eff binds Uev1A.
* 121600308 [CASP8] activates imd.
* 121600308 [CASP8] binds Fadd.
* Fadd binds imd.

Genes:
* 121594318: peptidoglycan-recognition protein SC2-like [K01446]
* Fadd (121591923): FAS-associated death domain protein [K02373]
* slmb (121588501): beta-TrCP [K03362]
* 121600308: caspase 8 [K04398; EC 3.4.22.61]
* Tab2 (121600318): TAK1-binding protein 2 [K04404]
* Tak1 (121590591): mitogen-activated protein kinase kinase kinase 7 [K04427; EC 2.7.11.25]
* Mekk1 (121587609): mitogen-activated protein kinase kinase kinase 4 [K04428; EC 2.7.11.25]
* 121588541: mitogen-activated protein kinase kinase 7 [K04431; EC 2.7.12.2]
* lic (121592844): mitogen-activated protein kinase kinase 3 [K04432; EC 2.7.12.2]
* 121596777: stress-activated protein kinase JNK-like [K04440; EC 2.7.11.24]
* 121596779: stress-activated protein kinase JNK isoform X1 [K04440; EC 2.7.11.24]
* 121600500: LOW QUALITY PROTEIN: mitogen-activated protein kinase p38b-like [K04441; EC 2.7.11.24]
* 121602267: mitogen-activated protein kinase p38b-like isoform X1 [K04441; EC 2.7.11.24]
* Jra (121592593): transcription factor AP-1 [K04448]
* Myd88 (121592208): myeloid differentiation primary response protein MyD88 [K04729]
* pll (121603488): interleukin-1 receptor-associated kinase 1 [K04730; EC 2.7.11.1]
* 121590102: interleukin-1 receptor-associated kinase 4 [K04733; EC 2.7.11.1]
* cact (121597187): NF-kappa-B inhibitor cactus [K04734]
* eff (121591498): ubiquitin-conjugating enzyme E2 D [K06689; EC 2.3.2.23]
* IKKbeta (121596765): inhibitor of nuclear factor kappa-B kinase subunit beta [K07209; EC 2.7.11.10]
* kay (121603565): transcription factor kayak isoform X1 [K09031]
* dl (121597900): embryonic polarity protein dorsal isoform X1 [K09254]
* 121587696: ankyrin-3-like isoform X1 [K09255]
* Uev1A (121591613): ubiquitin-conjugating enzyme E2 variant [K10704]
* Duox (121595666): dual oxidase [K13411; EC 1.6.3.1, 1.11.1.-]
* 121595113: protein toll-like [K18809]
* 121598901: protein toll-like [K18809]
* 121599073: toll-like receptor Tollo [K18809]
* 121599443: protein toll-like isoform X1 [K18809]
* 121600147: defensin [K20668]
* 121591143: serine protease persephone [K20671; EC 3.4.21.-]
* 121603458: modular serine protease [K20674; EC 3.4.21.-]
* 121588680: serine protease immune response integrator [K20675]
* 121598783: gram-negative bacteria-binding protein 3 [K20692]
* 121591616: protein spaetzle [K20694]
* GNBP1 (121593986): gram-negative bacteria-binding protein 1 [K20697]
* imd (121592857): immune deficiency [K20699]
* key (121592134): NF-kappa-B essential modulator [K20700]
* casp (121594875): FAS-associated factor 1 [K20703]
* 121592261: peptidoglycan recognition protein LC [K24075]
* PGRP-LB (121588142): peptidoglycan-recognition protein LB [K24076; EC 3.5.1.28]
* 121591679: peptidoglycan recognition protein LD [K24093]
